Nitrogen metabolism - Tessaracoccus defluvii
KEGG pathway tdf00910
Organism: Tessaracoccus defluvii (Prokaryotes > Bacteria > Actinomycetota > Tessaracoccus)
The steps and any description are KEGG's general ones. This genome's genes are matched to them by orthology.
Class: Metabolism > Energy metabolism

Dissimilatory nitrate reduction, nitrate => ammonia (module M00530, complete in this genome):
Step 1: Nitrate => Nitrite. Nitrite + Acceptor + H2O <=> Nitrate + Reduced acceptor (R00798, EC 1.7.99.-). Catalysed by nitrate reductase / nitrite oxidoreductase, alpha subunit: H9L22_00755; nitrate reductase / nitrite oxidoreductase, beta subunit: narH (H9L22_00760); nitrate reductase gamma subunit: narI (H9L22_00770). Alternatively: Nitrate + Hydroquinone <=> Nitrite + Quinone + H2O (R09497, EC 1.7.5.1). Catalysed by nitrate reductase / nitrite oxidoreductase, alpha subunit: H9L22_00755; nitrate reductase / nitrite oxidoreductase, beta subunit: narH; nitrate reductase gamma subunit: narI.
Step 2: Nitrite => Ammonia. Ammonia + 2 H2O + 6 Ferricytochrome c <=> Nitrite + 6 Ferrocytochrome c + 6 H+ (R05712, EC 1.7.2.2). Catalysed by nitrite reductase (cytochrome c-552): H9L22_00945; cytochrome c nitrite reductase small subunit: nrfH (H9L22_00940).

Further reactions:
  Nitric oxide => Nitrous oxide. 2 Nitric oxide + 2 Ferrocytochrome c + 2 H+ <=> Nitrous oxide + 2 Ferricytochrome c + H2O (R00294, EC 1.7.2.5). Catalysed by nitric oxide reductase subunit B: H9L22_16780.
  L-Glutamate <=> Ammonia. L-Glutamate + NADP+ + H2O <=> 2-Oxoglutarate + Ammonia + NADPH + H+ (R00248, EC 1.4.1.13, 1.4.1.4). Catalysed by glutamate dehydrogenase (NADP+): gdhA (H9L22_03565); glutamate synthase (NADPH) small chain: H9L22_04840.
  L-Glutamine => L-Glutamate. 2 L-Glutamate + NADP+ <=> L-Glutamine + 2-Oxoglutarate + NADPH + H+ (R00114, EC 1.4.1.13). Catalysed by glutamate synthase (NADPH) small chain: H9L22_04840.
  CO2 => HCO3-. HCO3- + H+ <=> CO2 + H2O (R10092, EC 4.2.1.1). Catalysed by carbonic anhydrase: H9L22_05915.
  HCO3- + Cyanate => Carbamate. Cyanate + H+ + HCO3- <=> CO2 + Carbamate (R03546, EC 4.2.1.104). Catalysed by cyanate lyase: cynS (H9L22_04365).
  2-Nitropropane => Nitrite. Ethylnitronate + Oxygen + Reduced FMN <=> Acetaldehyde + Nitrite + FMN + H2O (R00025, EC 1.13.12.16). Catalysed by nitronate monooxygenase: H9L22_14855.

Other genes on the map:
  H9L22_00775: NarK/NasA family nitrate transporter [K02575]
  H9L22_00780: NarK/NasA family nitrate transporter [K02575]

Modules complete in this genome:
  Dissimilatory nitrate reduction, nitrate => ammonia (M00530)
